Histidine biosynthesis in Phyllobacterium zundukense Tri-48 RCAM 03910

Genome GCF_002764115.1 (Alphaproteobacteria); 9 of 11 orthologous groups present.

- PrsA, Phosphoribosylpyrophosphate synthetase (COG0462; EC 2.7.6.1): BLM14_RS04040 (WP_099998201.1, 310 aa)
  D-ribose 5-phosphate + ATP = 5-phospho-alpha-D-ribose 1-diphosphate + AMP + H(+)
- HisG, ATP phosphoribosyltransferase (COG0040; EC 2.4.2.17): BLM14_RS14265 (WP_100000000.1, 232 aa)
  1-(5-phospho-beta-D-ribosyl)-ATP + diphosphate = 5-phospho-alpha-D-ribose 1-diphosphate + ATP
- HisI2, Phosphoribosyl-ATP pyrophosphohydrolase (COG0140; EC 3.6.1.31): BLM14_RS19065 (WP_100000822.1, 107 aa)
  1-(5-phospho-beta-D-ribosyl)-ATP + H2O = 1-(5-phospho-beta-D-ribosyl)-5'-AMP + diphosphate + H(+)
- HisI1, Phosphoribosyl-AMP cyclohydrolase (COG0139; EC 3.5.4.19): BLM14_RS10160 (WP_099999251.1, 141 aa)
  1-(5-phospho-beta-D-ribosyl)-5'-AMP + H2O = 1-(5-phospho-beta-D-ribosyl)-5-[(5-phospho-beta-D-ribosylamino)methylideneamino]imidazole-4-carboxamide
- HisA, Phosphoribosylformimino-5-aminoimidazole carboxamide ribonucleotide (ProFAR) isomerase (COG0106; EC 5.3.1.16): BLM14_RS19075 (WP_100000824.1, 247 aa)
  1-(5-phospho-beta-D-ribosyl)-5-[(5-phospho-beta-D-ribosylamino)methylideneamino]imidazole-4-carboxamide = 5-[(5-phospho-1-deoxy-D-ribulos-1-ylimino)methylamino]-1-(5-phospho-beta-D-ribosyl)imidazole-4-carboxamide
- HisF, Imidazole glycerol-phosphate, synthase subunit (COG0107; EC 4.3.2.10): BLM14_RS19070 (WP_100000823.1, 261 aa)
  5-[(5-phospho-1-deoxy-D-ribulos-1-ylimino)methylamino]-1-(5-phospho-beta-D-ribosyl)imidazole-4-carboxamide + L-glutamine = D-erythro-1-(imidazol-4-yl)glycerol 3-phosphate + 5-amino-1-(5-phospho-beta-D-ribosyl)imidazole-4-carboxamide + L-glutamate + H(+)
- HisH, Imidazole glycerol-phosphate synthase, glutamine amidotransferase subunit (COG0118; EC 4.3.2.10): BLM14_RS19080 (WP_100000825.1, 216 aa)
  5-[(5-phospho-1-deoxy-D-ribulos-1-ylimino)methylamino]-1-(5-phospho-beta-D-ribosyl)imidazole-4-carboxamide + L-glutamine = D-erythro-1-(imidazol-4-yl)glycerol 3-phosphate + 5-amino-1-(5-phospho-beta-D-ribosyl)imidazole-4-carboxamide + L-glutamate + H(+)
- HisB2, Imidazole glycerol-phosphate dehydratase (COG0131; EC 4.2.1.19): BLM14_RS19090 (WP_100000827.1, 202 aa)
  D-erythro-1-(imidazol-4-yl)glycerol 3-phosphate = 3-(imidazol-4-yl)-2-oxopropyl phosphate + H2O
- HisD, Histidinol dehydrogenase (COG0141; EC 1.1.1.23): BLM14_RS15040 (WP_100000141.1, 430 aa), BLM14_RS21680 (WP_100001934.1, 449 aa), BLM14_RS29295 (WP_100003567.1, 440 aa)
  L-histidinol + 2 NAD(+) + H2O = L-histidine + 2 NADH + 3 H(+)
Not found in this genome: HisB1/GmhB (COG0241), HIS2 (COG1387)
